Organism: Galbula dea. Proteins placed by automatic annotation (unreviewed entries).

Member: deoxyhypusine monooxygenase (EC 1.14.99.29). Genes: Dohh (GALDEA_R02824, A0A7K9TJM7)
  [eIF5A protein]-deoxyhypusine + AH2 + O2 = [eIF5A protein]-hypusine + A + H2O [RHEA:14101]

Pathway: eIF5A hypusination (protein modification) in Galbula dea.
